Organism: Pantoea cypripedii. Proteins placed by automatic annotation (unreviewed entries).

Sub-pathway: CTP from cytidine
Step 1 of 3: uridine/cytidine kinase (EC 2.7.1.48). Genes: udk (HA50_12745, A0A1X1EW98)
  uridine + ATP = UMP + ADP + H(+) [RHEA:16825]
  cytidine + ATP = CMP + ADP + H(+) [RHEA:24674]

Pathway: CTP biosynthesis via salvage pathway (pyrimidine metabolism) in Pantoea cypripedii.
